A KEGG organism pathway
Organism: Lactobacillus xylocopicola (Prokaryotes > Bacteria > Bacilli > Lactobacillus)
The steps and any description are KEGG's general ones. This genome's genes are matched to them by orthology.

Reactions:
  L-Aspartate => 4-Phospho-L-aspartate. ATP + L-Aspartate <=> ADP + 4-Phospho-L-aspartate (R00480, EC 2.7.2.4). Catalysed by aspartate kinase: KIM322_14530.
  Pyruvate + L-Aspartate 4-semialdehyde => (2S,4S)-4-Hydroxy-2,3,4,5-tetrahydrodipicolinate. L-Aspartate 4-semialdehyde + Pyruvate <=> (2S,4S)-4-Hydroxy-2,3,4,5-tetrahydrodipicolinate + H2O (R10147, EC 4.3.3.7). Catalysed by 4-hydroxy-tetrahydrodipicolinate synthase: dapA (KIM322_14490).
  (2S,4S)-4-Hydroxy-2,3,4,5-tetrahydrodipicolinate => 2,3,4,5-Tetrahydrodipicolinate. 2,3,4,5-Tetrahydrodipicolinate + NAD+ + H2O <=> (2S,4S)-4-Hydroxy-2,3,4,5-tetrahydrodipicolinate + NADH + H+ (R04198, EC 1.17.1.8). Catalysed by 4-hydroxy-tetrahydrodipicolinate reductase: dapB (KIM322_14480).
  (2S,4S)-4-Hydroxy-2,3,4,5-tetrahydrodipicolinate => 2,3,4,5-Tetrahydrodipicolinate. 2,3,4,5-Tetrahydrodipicolinate + NADP+ + H2O <=> (2S,4S)-4-Hydroxy-2,3,4,5-tetrahydrodipicolinate + NADPH + H+ (R04199, EC 1.17.1.8). Catalysed by 4-hydroxy-tetrahydrodipicolinate reductase: dapB.

Other genes on the map:
  asd (KIM322_14460): aspartate-semialdehyde dehydrogenase [K00133; EC 1.2.1.11]

Name of this pathway: Monobactam biosynthesis - Lactobacillus xylocopicola
KEGG pathway lxo00261
Class: Metabolism > Biosynthesis of other secondary metabolites
